Pathway: Cobalamin transport and metabolism - Thermoanaerobacterium saccharolyticum
KEGG pathway tsh04980
Organism: Thermoanaerobacterium saccharolyticum (Prokaryotes > Bacteria > Clostridia > Thermoanaerobacterium)
Genes are placed on KEGG's reference pathway by orthology. The organism may not use every step.
Class: Organismal Systems > Digestive system

[Interactions and regulation (reference wiring, genes placed by orthology)]
- Cobamide coenzyme binds Tsac_2167 [MMAA].

[Genes]
- Tsac_2167: LAO/AO transport system ATPase [K07588; EC 3.6.5.-]
- Tsac_1397: homocysteine S-methyltransferase [K00548; EC 2.1.1.13]
